Organism: Aquilegia oxysepala
Source: MapMan bin assignment (PLAZA 5.0)

Genes assigned to this bin (2):
- Aqoxy3G04299
- Aqoxy2G04019

MapMan bin: Protein homeostasis > ubiquitin-proteasome system > 26S proteasome > 20S core particle > alpha-type components > component alpha type-2
Identifier: 19.2.5.1.1.2
Parent bin: Protein homeostasis > ubiquitin-proteasome system > 26S proteasome > 20S core particle > alpha-type components
